Organism: Thalassovita gelatinovora. Proteins placed by automatic annotation (unreviewed entries).

Member: glycerol-3-phosphate dehydrogenase [NAD(P)(+)] (EC 1.1.1.94); glycerol-3-phosphate dehydrogenase (NAD(+)) (EC 1.1.1.8). Genes: gpsA (TG4357_01651, A0A0P1FT39)
  sn-glycerol 3-phosphate + NAD(+) = dihydroxyacetone phosphate + NADH + H(+) [RHEA:11092]
  sn-glycerol 3-phosphate + NADP(+) = dihydroxyacetone phosphate + NADPH + H(+) [RHEA:11096]

Pathway: glycerophospholipid metabolism (membrane lipid metabolism) in Thalassovita gelatinovora.
